# RNA biosynthesis > RNA polymerase II-dependent transcription > transcription co-activation > MEDIATOR complex > other components > component MED34

Organism: Lonicera japonica
Source: MapMan bin assignment (PLAZA 5.0)

Genes assigned to this bin (1):
- Lj8C409G0

Identifier: 15.3.4.4.5.3
Parent bin: RNA biosynthesis > RNA polymerase II-dependent transcription > transcription co-activation > MEDIATOR complex > other components
